A KEGG organism pathway
Organism: Montipora capricornis (leaf plate montipora) (Eukaryotes > Animals > other Eumetazoa > Cnidarians)
Derived from the reference map by orthology, which does not show that the pathway is active here.
Only part of this genome's gene assignments is listed here.

Genes:
  138032556: elongation factor 1-alpha [K03231]
  138047528: GTP-binding nuclear protein Ran [K07936]
  138045498: nucleoprotein TPR [K09291]
  138042754: small ubiquitin-related modifier [K12160]
  138030773: ATP-dependent RNA helicase UAP56/SUB2 [K12812; EC 5.6.2.7]
  138038327: RNA-binding protein 8A [K12876]
  138042042: protein mago nashi [K12877]
  138045726: THO complex subunit 1 [K12878]
  138014943: THO complex subunit 2 [K12879]
  138022768: THO complex subunit 3 [K12880]
  138059731: THO complex subunit 4 [K12881]
  138039067: nuclear cap-binding protein subunit 1 [K12882]
  138028398: nuclear cap-binding protein subunit 2 [K12883]
  138027850: ATP-dependent RNA helicase [K13025; EC 5.6.2.7]
  138027485: pinin [K13114]
  138038439: snurportin-1 [K13151]
  138045055: THO complex subunit 5 [K13174]
  138060086: THO complex subunit 6 [K13175]
  138056695: THO complex subunit 7 [K13176]
  138056747: protein transport protein SEC13 [K14004]
  138015024: nuclear RNA export factor [K14284]
  138015937: NTF2-related export protein 1/2 [K14285]
  138056781: exportin-T [K14288]
  138027154: exportin-5 [K14289]
  138026004: exportin-1 [K14290]
  138049743: importin subunit beta-1 [K14293]
  138038859: partner of Y14 and mago [K14294]
  138013512: nuclear pore complex protein Nup50 [K14295]
  138015317: nuclear pore complex protein Nup98-Nup96 [K14297]
  138045333: mRNA export factor [K14298]
  138018932: nucleoporin SEH1 [K14299]
  138025192: nuclear pore complex protein Nup133 [K14300]
  138043352: nuclear pore complex protein Nup107-like [K14301]
  138042874: nuclear pore complex protein Nup37 [K14302]
  138059530: nuclear pore complex protein Nup85 [K14304]
  138052373: nuclear pore complex protein Nup43 [K14305]
  138019431: nuclear pore complex protein Nup62 [K14306]
  138016840: nucleoporin p58/p45 [K14307]
  138017048: nuclear pore complex protein Nup54 [K14308]
  138019961: nuclear pore complex protein Nup93 [K14309]
  138042614: nuclear pore complex protein Nup205 [K14310]
  138051698: nuclear pore complex protein Nup188 [K14311]
  138023533: nuclear pore complex protein Nup155 [K14312]
  138020119: nuclear pore complex protein Nup53 [K14313]
  138020021: nuclear pore complex protein Nup210 [K14314]
  138024176: nucleoporin NDC1 [K14315]
  138047432: nuclear pore complex protein Nup88 [K14318]
  138017089: Ran GTPase-activating protein 1 [K14319]
  138047987: aladin [K14320]
  138032693: nucleoporin-like protein 2 [K14321]
  138052736: histone deacetylase complex subunit SAP18 [K14324]
  138059724: RNA-binding protein with serine-rich domain 1 [K14325]
  138038493: regulator of nonsense transcripts 1 [K14326; EC 5.6.2.5, 5.6.2.3]
  138057268: regulator of nonsense transcripts 2 [K14327]
  138029937: regulator of nonsense transcripts 3 [K14328]
  138042895: transportin-3 [K15436]
  138045685: exportin-2 (importin alpha re-exporter) [K18423]
  138043054: exportin-7 [K18460]
  138051518: ATP-dependent RNA helicase DDX19A-like [K18655; EC 5.6.2.7]
  138027821: nucleoporin GLE1 [K18723]
  138023567: transportin-1 [K18752]
  138018950: importin-4 [K20221]
  138028727: importin-5 [K20222]
  138016081: importin-9 [K20224]
  138016437: transmembrane protein 33 [K20724]
  138028389: importin subunit alpha-4/3 [K23583]
  138051985: protein ELYS [K25129]
  138039242: importin-11 [K25201]
  138052566: exportin-4 [K25203]
  138059365: exportin-6 [K25204]

The pathway described above: Nucleocytoplasmic transport - Montipora capricornis (leaf plate montipora)
KEGG pathway mcaz03013
Class: Genetic Information Processing > Translation

The exchange of molecules between the nucleus and cytoplasm is mediated through nuclear pore complexes (NPCs) embedded in the nuclear envelope. The NPC is composed of highly conserved, distinct structural modules: the inner pore ring, the cytoplasmic and nuclear rings as well as the cytoplasmic filaments and the nuclear basket. Nuclear transport receptors (e.g. importins and exportins) mediate translocation of cargos through the NPC. Cargo proteins harbouring a nuclear export signal (NES) bind to exportins and Ran-GTP to form an export complex in the nucleoplasm. Nuclear export of bulk mRNA is provided by the non-karyopherin transport proteins TAP-p15 in a Ran-GTP-independent manner. Several EJC factors are known to function in mRNA export.
